Exopolysaccharide biosynthesis - Dickeya ananatis
KEGG pathway dad00543
Organism: Dickeya ananatis (Prokaryotes > Bacteria > Enterobacteria > Dickeya)
The steps and any description are KEGG's general ones. This genome's genes are matched to them by orthology.
Only part of this genome's gene assignments is listed here.
Class: Metabolism > Glycan biosynthesis and metabolism

Extracellular polysaccharides or exopolysaccharides (EPS) are diverse macromolecules synthesized by microorganisms and secreted into the surrounding environment. Major parts of biofilms for bacterial communities are formed by exopolysaccharides, such as colonic acid, alginate, Psl polysaccharide, poly-N-acetyl-glucosamine and vibrio polysaccharide. Other examples of EPSs include amylovoran and stewartan in plant-pathogenic bacteria, as well as industrially used xanthan.

Genes:
* cysE (V6C41_08095): (GenBank) serine O-acetyltransferase [K00640; EC 2.3.1.30]
* wecA (V6C41_06660): (GenBank) UDP-N-acetylglucosamine--undecaprenyl-phosphate N-acetylglucosaminephosphotransferase [K02851; EC 2.7.8.33, 2.7.8.35]
* wecG (V6C41_06615): (GenBank) lipopolysaccharide N-acetylmannosaminouronosyltransferase [K02852; EC 2.4.1.180]
* wcaJ (V6C41_14490): (GenBank) undecaprenyl-phosphate glucose phosphotransferase [K03606; EC 2.7.8.31]
* V6C41_10910: serine acetyltransferase [K03819; EC 2.3.1.-]
* V6C41_06625: TDP-N-acetylfucosamine:lipid II N-acetylfucosaminyltransferase [K12582; EC 2.4.1.325]
